Organism: Homo sapiens
Evidence: text mining, prediction, high-throughput screens or automatic expansion of pathway diagrams; not curated as such by hand

Text-mined or predicted regulation:
1. NKX3-2 (Homeobox protein Nkx-3.2) induces transcription of [this gene product] [GEREDB; PMID 11180960]
2. RELA (Transcription factor p65) induces transcription of [this gene product] [ExTRI; PMID 21035559]
3. RORA (Nuclear receptor ROR-alpha) induces transcription of [this gene product] [ExTRI; PMID 24158497]
4. RUNX1 (Runt-related transcription factor 1) induces transcription of [this gene product] [ExTRI; PMID 22040971]
5. STAT3 (Signal transducer and activator of transcription 3) induces transcription of [this gene product] [GEREDB; PMID 17203201]
6. Transcription factors without a cited paper, each regulates transcription of [this gene product]: CTBP2 [ENCODE-proximal]; CTCF, FOXA1, GATA3, STAT1 [PAZAR, DoRothEA confidence D]; GLI1 [ARACNe-GTEx, KEGG, DoRothEA confidence D]

Target: WNT5A
Identifier: P41221
Protein name: Protein Wnt-5a